Dimethylallyl diphosphate biosynthesis in Mesorhizobium loti

Class: Isoprenoid biosynthesis. Proteins placed by automatic annotation (unreviewed entries).

Sub-pathway: dimethylallyl diphosphate from (2E)-4-hydroxy-3-methylbutenyl diphosphate
Step 1 of 1: 4-hydroxy-3-methylbut-2-enyl diphosphate reductase (EC 1.17.7.4). Genes: ispH (AU467_21045, A0A117N3H4), ispH (C8D77_102462, A0A8E2WEC7)
  dimethylallyl diphosphate + 2 oxidized [2Fe-2S]-[ferredoxin] + H2O = (2E)-4-hydroxy-3-methylbut-2-enyl diphosphate + 2 reduced [2Fe-2S]-[ferredoxin] + 2 H(+) [RHEA:24825]
  isopentenyl diphosphate + 2 oxidized [2Fe-2S]-[ferredoxin] + H2O = (2E)-4-hydroxy-3-methylbut-2-enyl diphosphate + 2 reduced [2Fe-2S]-[ferredoxin] + 2 H(+) [RHEA:24488]
